Target: Tcap
Organism: Mus musculus (translated from human by orthology)
Identifier: O70548
Protein name: Telethonin

Regulation collected from pathway and interaction resources:
- Ttn (Titin) activates Tcap [BioGRID, DIP, HINT, HPRD, IntAct, Lit-BM-17, PhosphoPoint, PhosphoSite, SIGNOR, SPIKE, Wang, iPTMnet, phosphoELM; PMID 9804419, 9817758, 16407954, 19622741, 11846417, 12446666, 15582318, 15802564, 16713295, 16962094, 9645487, 23414517, 16713569]
- Camk2a (Calcium/calmodulin-dependent protein kinase type II subunit alpha) acts on Tcap [HPRD, PhosphoSite, iPTMnet, phosphoELM; PMID 24280220, 32937135]
- Gsk3b (Glycogen synthase kinase-3 beta) inhibits Tcap [PhosphoSite, SIGNOR, iPTMnet; PMID 32937135]
- Prkd1 (Serine/threonine-protein kinase D1) acts on Tcap [HPRD, PhosphoSite, REACH, Sparser, iPTMnet, phosphoELM; PMID 24280220]
- Phosphorylation at Ser157 by Ttn [HPRD, KEA, PhosphoSite, SIGNOR, phosphoELM; PMID 9804419]; Gsk3b [PhosphoSite, SIGNOR; PMID 32937135]; Prkd1 [HPRD, PhosphoSite, REACH, Sparser, phosphoELM; PMID 24280220]; Camk2a [HPRD, PhosphoSite, phosphoELM]
- Phosphorylation at Ser161 by Prkd1 [HPRD, PhosphoSite, REACH, Sparser; PMID 24280220]; Gsk3b [PhosphoSite]; Camk2a [HPRD, PhosphoSite]
- Binding partners, no direction known: Atxn1 [HPRD, IntAct, Lit-BM-17, SPIKE; PMID 16713569, 23414517, 32814053]; Cbx5 [HINT, HuRI, IntAct; PMID 33961781, 32296183]; Csrp3 [HINT, IntAct; PMID 15582318, 24860983]; Hspa8 [HINT, IntAct; PMID 33961781, 23414517]; Lamtor5 [HuRI, IntAct; PMID 23414517, 32296183]; Mdm2 [HINT, HPRD, Lit-BM-17; PMID 16678796, 23414517]; Myoz1 [HPRD, SPIKE; PMID 10984498, 16713569]; Trim63 [HINT, Lit-BM-17, SPIKE; PMID 15967462, 18157088]; Ttc19 [HuRI, IntAct; PMID 23414517, 32296183]